# RNA processing > RNA modification > thiolation > CTU1-URM1 pathway > CTU1-CTU2 tRNA thiouridylase complex

Organism: Oryza alta
Source: MapMan bin assignment (PLAZA 5.0)

RNA processing > RNA modification > thiolation > CTU1-URM1 pathway > CTU1-CTU2 tRNA thiouridylase complex > component CTU1 (3):
- GWHGAZTO003667
- GWHGAZTO020937
- GWHGAZTO072548

RNA processing > RNA modification > thiolation > CTU1-URM1 pathway > CTU1-CTU2 tRNA thiouridylase complex > component CTU2 (2):
GWHGAZTO015648, GWHGAZTO067511

Identifier: 16.5.5.1.4
Parent bin: RNA processing > RNA modification > thiolation > CTU1-URM1 pathway
Child terms with annotated genes: RNA processing > RNA modification > thiolation > CTU1-URM1 pathway > CTU1-CTU2 tRNA thiouridylase complex > component CTU1 (3); RNA processing > RNA modification > thiolation > CTU1-URM1 pathway > CTU1-CTU2 tRNA thiouridylase complex > component CTU2 (2)
